# Carotenoid biosynthesis - Octadecabacter arcticus
KEGG pathway oar00906
Organism: Octadecabacter arcticus (Prokaryotes > Bacteria > Alphaproteobacteria > Octadecabacter)
Projected from a reference pathway through KEGG orthologs, so not all of it need apply to this organism.
Class: Metabolism > Metabolism of terpenoids and polyketides

Lycopene biosynthesis, geranylgeranyl-PP => lycopene (module M00097, complete in this genome)
1) Geranylgeranyl diphosphate => Prephytoene diphosphate. 2 Geranylgeranyl diphosphate <=> Diphosphate + Prephytoene diphosphate (R02065, EC 2.5.1.32). Catalysed by 15-cis-phytoene synthase: OA238_c22160, OA238_c48280.
2) Prephytoene diphosphate => 15-cis-Phytoene. Prephytoene diphosphate <=> Diphosphate + 15-cis-Phytoene (R04218, EC 2.5.1.32). Catalysed by 15-cis-phytoene synthase: OA238_c22160, OA238_c48280.
3) 15-cis-Phytoene => 15,9'-dicis-Phytofluene. Reaction R09653. No gene is listed for this step.
4) 15,9'-dicis-Phytofluene => 9,15,9'-tricis-zeta-Carotene. Reaction R09654. No gene is listed for this step.
5) 9,15,9'-tricis-zeta-Carotene => 9,9'-dicis-zeta-Carotene. Reaction R09655. No gene is listed for this step.
6) 9,9'-dicis-zeta-Carotene => 7,9,9'-tricis-Neurosporene. Reaction R09656. No gene is listed for this step.
7) 7,9,9'-tricis-Neurosporene => 7,9,7',9'-tetracis-Lycopene. Reaction R09658. No gene is listed for this step.
8) 7,9,7',9'-tetracis-Lycopene => Lycopene. Reaction R07512. No gene is listed for this step.
9) From the product of step 2: 15-cis-Phytoene => all-trans-Phytofluene. 15-cis-Phytoene + Acceptor <=> all-trans-Phytofluene + Reduced acceptor (R09692, EC 1.3.99.28, 1.3.99.29, 1.3.99.31). Catalysed by phytoene desaturase: crtI (OA238_c48270).
10) all-trans-Phytofluene => all-trans-zeta-Carotene. all-trans-Phytofluene + Acceptor <=> all-trans-zeta-Carotene + Reduced acceptor (R04787, EC 1.3.99.28, 1.3.99.29, 1.3.99.31). Catalysed by phytoene desaturase: crtI.
11) all-trans-zeta-Carotene => all-trans-Neurosporene. all-trans-zeta-Carotene + Reduced acceptor + Oxygen <=> all-trans-Neurosporene + 2 H2O + Acceptor (R04798, EC 1.3.99.26, 1.3.99.28, 1.3.99.31). Catalysed by phytoene desaturase: crtI.
12) all-trans-Neurosporene => Lycopene. all-trans-Neurosporene + Reduced acceptor + Oxygen <=> Lycopene + Acceptor + 2 H2O (R04800, EC 1.3.99.26, 1.3.99.31). Catalysed by phytoene desaturase: crtI.

Zeaxanthin biosynthesis, lycopene => beta-carotene => zeaxanthin (module M01045, partly present)
1) Lycopene <=> gamma-Carotene (R05341, EC 5.5.1.19). Catalysed by lycopene beta-cyclase: OA238_c48290.
2) gamma-Carotene <=> beta-Carotene (R03824, EC 5.5.1.19). Catalysed by lycopene beta-cyclase: OA238_c48290.
3) beta-Carotene => beta-Cryptoxanthin. Reaction R07558. No gene is listed for this step.
4) beta-Cryptoxanthin => Zeaxanthin. Reaction R07559. No gene is listed for this step.

Further reactions
* delta-Carotene <=> alpha-Carotene (R06962, EC 5.5.1.19). Catalysed by lycopene beta-cyclase: OA238_c48290.
* Prephytoene diphosphate => 15-cis-Phytoene. Prephytoene diphosphate <=> all-trans-Phytoene + Diphosphate (R07270, EC 2.5.1.32). Catalysed by 15-cis-phytoene synthase: OA238_c22160, OA238_c48280.
* all-trans-Neurosporene <=> beta-Zeacarotene (R04801, EC 5.5.1.19). Catalysed by lycopene beta-cyclase: OA238_c48290.
* beta-Zeacarotene <=> 7,8-Dihydro-beta-carotene (R07856, EC 5.5.1.19). Catalysed by lycopene beta-cyclase: OA238_c48290.

Modules complete in this genome
* Lycopene biosynthesis, geranylgeranyl-PP => lycopene (M00097)
